Carbohydrate metabolism > starch metabolism > degradation > phosphorylation
Triticum dicoccoides, MapMan bin assignment (PLAZA 5.0)

Identifier: 3.2.3.1
Parent bin: Carbohydrate metabolism > starch metabolism > degradation
Child terms with annotated genes: Carbohydrate metabolism > starch metabolism > degradation > phosphorylation > glucan, water dikinase (GWD) (4); Carbohydrate metabolism > starch metabolism > degradation > phosphorylation > phosphoglucan, water dikinase (PWD) (2); Carbohydrate metabolism > starch metabolism > degradation > phosphorylation > dikinase regulator (ESV1) (2)

Carbohydrate metabolism > starch metabolism > degradation > phosphorylation > glucan, water dikinase (GWD) (4):
- LOC119332789 (alpha-glucan water dikinase, chloroplastic-like)
- LOC119349088 (alpha-glucan water dikinase, chloroplastic-like)
- TRIDC7BG021110
- LOC119287662 (alpha-glucan water dikinase, chloroplastic-like)

Carbohydrate metabolism > starch metabolism > degradation > phosphorylation > phosphoglucan, water dikinase (PWD) (2):
LOC119328070, LOC119288124

Carbohydrate metabolism > starch metabolism > degradation > phosphorylation > dikinase regulator (ESV1) (2):
- TRIDC4BG055290
- TRIDC5AG071270
